Organism: Paraburkholderia bannensis. Proteins placed by automatic annotation (unreviewed entries).

Member: enoyl-[acyl-carrier-protein] reductase (NADH) (EC 1.3.1.9). Genes: F4827_000979 (A0A7W9TTI7), F4827_001347 (A0A7W9TU63)
  a 2,3-saturated acyl-[ACP] + NAD(+) = a (2E)-enoyl-[ACP] + NADH + H(+) [RHEA:10240]
Member: enoyl-[acyl-carrier-protein] reductase (NADH) (EC 1.3.1.9); trans-2-enoyl-CoA reductase (NAD(+)) (EC 1.3.1.44). Genes: fabV (F4827_002070, A0A7W9WSF7)
  a 2,3-saturated acyl-[ACP] + NAD(+) = a (2E)-enoyl-[ACP] + NADH + H(+) [RHEA:10240]
  a 2,3-saturated acyl-CoA + NAD(+) = a (2E)-enoyl-CoA + NADH + H(+) [RHEA:18177]
Member: beta-ketoacyl-[acyl-carrier-protein] synthase III (EC 2.3.1.180). Genes: fabH (F4827_000120, A0A7W9WQK0)
  malonyl-[ACP] + acetyl-CoA + H(+) = 3-oxobutanoyl-[ACP] + CO2 + CoA [RHEA:12080]
Member: 3-oxoacyl-[acyl-carrier-protein] reductase (EC 1.1.1.100). Genes: F4827_000118 (A0A7W9TSL7)
  a (3R)-hydroxyacyl-[ACP] + NADP(+) = a 3-oxoacyl-[ACP] + NADPH + H(+) [RHEA:17397]
Member: beta-ketoacyl-[acyl-carrier-protein] synthase I (EC 2.3.1.41); beta-ketoacyl-[acyl-carrier-protein] synthase II (EC 2.3.1.179). Genes: F4827_000116 (A0A7W9TS08)
  a fatty acyl-[ACP] + malonyl-[ACP] + H(+) = a 3-oxoacyl-[ACP] + holo-[ACP] + CO2 [RHEA:22836]
  (9Z)-hexadecenoyl-[ACP] + malonyl-[ACP] + H(+) = 3-oxo-(11Z)-octadecenoyl-[ACP] + holo-[ACP] + CO2 [RHEA:55040]
Other members. Genes: acpP (F4827_000117, A0A658LJE9), F4827_006225 (A0A7W9U3H2)

Pathway: fatty acid biosynthesis (lipid metabolism) in Paraburkholderia bannensis.
